Proteasomal Pup-dependent pathway in Acrocarpospora corrugata

Class: Protein degradation. Proteins placed by automatic annotation (unreviewed entries).

Other members. Genes: pup (Acor_60990, A0A5M3WA21), prcB (Acor_60970, A0A5M3WAF5), pafA (Acor_60940, A0A5M3WC58)
